DNA replication - Macrococcus sp. IME1552
KEGG pathway macr03030
Organism: Macrococcus sp. IME1552 (Prokaryotes > Bacteria > Bacilli > Macrococcus)
The steps and any description are KEGG's general ones. This genome's genes are matched to them by orthology.
Class: Genetic Information Processing > Replication and repair

Genes
* BHM04_00550: hypothetical protein [K02342; EC 2.7.7.7]
* BHM04_02020: DNA polymerase III subunit alpha [K02337; EC 2.7.7.7]
* polC (BHM04_04940): PolC-type DNA polymerase III [K03763; EC 2.7.7.7]
* BHM04_10945: DNA polymerase III subunit gamma/tau [K02343; EC 2.7.7.7]
* BHM04_10995: hypothetical protein [K02341; EC 2.7.7.7]
* BHM04_02790: DNA polymerase III subunit delta [K02340; EC 2.7.7.7]
* BHM04_10685: DNA polymerase III subunit beta [K02338; EC 2.7.7.7]
* BHM04_10600: replicative DNA helicase [K02314; EC 5.6.2.3]
* BHM04_02915: DNA primase [K02316; EC 2.7.7.101]
* BHM04_12185: hypothetical protein [K03111]
* BHM04_10765: single-stranded DNA-binding protein [K03111]
* BHM04_03700: hypothetical protein [K03469; EC 3.1.26.4]
* BHM04_05035: ribonuclease HII [K03470; EC 3.1.26.4]
* BHM04_02285: ribonuclease HIII [K03471; EC 3.1.26.4]
* BHM04_02080: DNA polymerase I [K02335; EC 2.7.7.7]
* ligA (BHM04_00465): DNA ligase (NAD(+)) LigA [K01972; EC 6.5.1.2]
